Organism: Carica papaya
Source: MapMan bin assignment (PLAZA 5.0)

Genes assigned to this bin (1):
- Cpa.g.sc128.74

MapMan bin: Multi-process regulation > Programmed Cell Death (PCD) system > CPR5-CKI signalling pathway > cyclin-dependent kinase inhibitor (SIM)
Identifier: 27.2.9.2
Parent bin: Multi-process regulation > Programmed Cell Death (PCD) system > CPR5-CKI signalling pathway
